Organism: Cryomorphaceae bacterium ECT2AJA-044, genome GCA_017798125.1 (Bacteroidota); 5 of 8 orthologous groups of one pathway present.

- NtpA, Archaeal/vacuolar-type H+-ATPase catalytic subunit A/Vma1 (COG1155; EC 7.1.2.2): HZ996_01945 (QTN37951.1, 587 aa)
  ATP + H2O + 4 H(+)(in) = ADP + phosphate + 5 H(+)(out)
- NtpB, Archaeal/vacuolar-type H+-ATPase subunit B/Vma2 (COG1156; EC 7.1.2.2): HZ996_01950 (QTN37952.1, 436 aa)
  ATP + H2O + 4 H(+)(in) = ADP + phosphate + 5 H(+)(out)
- NtpI, Archaeal/vacuolar-type H+-ATPase subunit I/STV1 (COG1269; EC 7.1.2.2): HZ996_01960 (QTN37954.1, 595 aa)
  ATP + H2O + 4 H(+)(in) = ADP + phosphate + 5 H(+)(out)
- NtpE, Archaeal/vacuolar-type H+-ATPase subunit E/Vma4 (COG1390; EC 7.1.2.2): HZ996_01935 (QTN37949.1, 201 aa)
  ATP + H2O + 4 H(+)(in) = ADP + phosphate + 5 H(+)(out)
- NtpD, Archaeal/vacuolar-type H+-ATPase subunit D/Vma8 (COG1394; EC 7.1.2.2): HZ996_01955 (QTN37953.1, 196 aa)
  ATP + H2O + 4 H(+)(in) = ADP + phosphate + 5 H(+)(out)
Not found in this genome: NtpF (COG1436), NtpC (COG1527), NtpH (COG2811)

Pathway or system: A/V-type ATP synthase.
